A KEGG organism pathway
Organism: Candidatus Marifrigoribacter sp. Uisw_064 (Prokaryotes > Bacteria > Bacteroidota > Marifrigoribacter)
Projected from a reference pathway through KEGG orthologs, so not all of it need apply to this organism.
Only part of this genome's gene assignments is listed here.

Reactions
* Acetate <=> Acetyl-CoA. ATP + Acetate + CoA <=> AMP + Diphosphate + Acetyl-CoA (R00235, EC 6.2.1.1). Catalysed by acetyl-CoA synthetase: acs (ABXT64_10085).

Name of this pathway: Methane metabolism - Candidatus Marifrigoribacter sp. Uisw_064
KEGG pathway maui00680
Class: Metabolism > Energy metabolism
